One subsystem of KBase model GCF_000023965.1, a genome-scale metabolic model of Halomicrobium mukohataei DSM 12286: 14 reactions and 9 genes.
The model file names no subsystems; reactions are grouped by the subsystem or pathway that their identifiers have in BiGG, VMH, KEGG or MetaCyc, so a group may be only a fragment of its pathway.

reaction | equation | compartment | EC | gene rule | PMID
L-Tyrosine:2-oxoglutarate aminotransferase | 2-Oxoglutarate + L-Tyrosine <-> L-Glutamate + p-hydroxyphenylpyruvate | cytosol | 2.6.1.1, 2.6.1.5, 2.6.1.57 | (HMUK_RS13665 and HMUK_RS10345 and HMUK_RS09150) or hisC | -
Chorismate hydroxymutase | Chorismate <-> Isochorismate | cytosol | 5.4.4.2, 5.4.99.6 | HMUK_RS00205 | -
2-succinyl-5-enolpyruvyl-6-hydroxy-3-cyclohexene-1-carboxylate synthase | 2-Oxoglutarate + H+ + Isochorismate -> CO2 + 2-Succinyl-5-enolpyruvyl-6-hydroxy-3-cyclohexene-1-carboxylate | cytosol | 2.2.1.9 | menD | -
2-succinyl-6-hydroxy-2,4-cyclohexadiene-1-carboxylate synthase | 2-Succinyl-5-enolpyruvyl-6-hydroxy-3-cyclohexene-1-carboxylate -> Pyruvate + SHCHC | cytosol | 4.2.99.20 | - | -
(1R,6R)-6-hydroxy-2-succinylcyclohexa-2,4-diene-1-carboxylate hydrolyase (2-succinylbenzoate-forming) | SHCHC -> H2O + Succinylbenzoate | cytosol | 4.2.1.113 | HMUK_RS10845 | -
O-Succinylbenzoate:CoA ligase (AMP-forming) | ATP + CoA + Succinylbenzoate -> PPi + AMP + H+ + Succinylbenzoyl-CoA | cytosol | 6.2.1.26 | HMUK_RS10840 | -
O-Succinylbenzoyl-CoA 1,4-dihydroxy-2-naphthoate-lyase | Succinylbenzoyl-CoA -> CoA + 1-4-Dihydroxy-2-naphthoate | cytosol | 4.1.3.36 | HMUK_RS10860 | -
4-(2-carboxyphenyl)-4-oxobutanoyl-CoA dehydratase (cyclizing) | H+ + Succinylbenzoyl-CoA -> H2O + 1,4-Dihydroxy-2-naphthoyl-CoA | cytosol | 4.1.3.36 | HMUK_RS10860 | -
rxn03397_c0 | S-Adenosyl-L-methionine + 2-Octaprenyl-6-methoxy-1,4-benzoquinone -> S-Adenosyl-homocysteine + H+ + 2-Octaprenyl-3-methyl-6-methoxy-1,4-benzoquinone | cytosol | 2.1.1.201 | - | -
2-Octaprenyl-3-methyl-6-methoxy-1,4-benzoquinone ,NADPH2:oxygen oxidoreductase | NADPH + O2 + H+ + 2-Octaprenyl-3-methyl-6-methoxy-1,4-benzoquinone -> H2O + NADP + 2-Octaprenyl-3-methyl-5-hydroxy-6-methoxy-1,4-benzoquinone | cytosol | 1.14.13.- | - | -
3-demethylubiquinone-9 3-o-methyltransferase | S-Adenosyl-L-methionine + 2-Octaprenyl-3-methyl-5-hydroxy-6-methoxy-1,4-benzoquinone -> S-Adenosyl-homocysteine + H+ + Ubiquinone-8 | cytosol | 2.1.1.64 | - | -
S-adenosyl-L-methionine:3-(all-trans-octaprenyl)benzene-1,2-diol 2-O-methyltransferase | S-Adenosyl-L-methionine + 2-Octaprenyl-6-hydroxyphenol -> S-Adenosyl-homocysteine + H+ + 2-Octaprenyl-6-methoxyphenol | cytosol | 2.1.1.222 | - | -
all-trans-octaprenyl-diphosphate:4-hydroxybenzoate 3-octaprenyltransferase | 4-Hydroxybenzoate + Farnesylfarnesylgeraniol -> PPi + H+ + 3-Octaprenyl-4-hydroxybenzoate | cytosol | 2.5.1.-, 2.5.1.39 | - | -
3-octaprenyl-4-hydroxybenzoate carboxy-lyase | H+ + 3-Octaprenyl-4-hydroxybenzoate -> CO2 + 2-Octaprenylphenol | cytosol | 4.1.1.- | - | -

Genes: HMUK_RS10860, HMUK_RS13665, HMUK_RS10345, HMUK_RS09150, hisC, menD, HMUK_RS10840, HMUK_RS00205, HMUK_RS10845

Subsystem: Ubiquinone and other terpenoid-quinone biosynthesis